A KEGG organism pathway
Organism: Hyphomicrobium sp. MC1 (Prokaryotes > Bacteria > Alphaproteobacteria > Hyphomicrobium)
Projected from a reference pathway through KEGG orthologs, so not all of it need apply to this organism.

Reactions
  Palmitoyl-CoA => Hexadecanoic acid. Palmitoyl-CoA + H2O <=> CoA + Hexadecanoic acid (R01274, EC 3.1.2.2, 3.1.2.20, 3.1.2.-). Catalysed by acyl-CoA thioesterase I: HYPMC_4573; acyl-CoA thioesterase II: tesB (HYPMC_4615); acyl-CoA thioesterase: HYPMC_0962.

The pathway described above: Biosynthesis of unsaturated fatty acids - Hyphomicrobium sp. MC1
KEGG pathway hmc01040
Class: Metabolism > Lipid metabolism
